Pantothenate and CoA biosynthesis - Micavibrio aeruginosavorus ARL-13
KEGG pathway mai00770
Organism: Micavibrio aeruginosavorus ARL-13 (Prokaryotes > Bacteria > Bdellovibrionota > Micavibrio)
Genes are placed on KEGG's reference pathway by orthology. The organism may not use every step.
Class: Metabolism > Metabolism of cofactors and vitamins

[Reactions]
Pantetheine 4'-phosphate <=> Dephospho-CoA. ATP + Pantetheine 4'-phosphate <=> Diphosphate + Dephospho-CoA (R03035, EC 2.7.7.3). Catalysed by pantetheine-phosphate adenylyltransferase: coaD (MICA_1626).
L-Valine <=> 3-Methyl-2-oxobutanoic acid. L-Valine + 2-Oxoglutarate <=> 3-Methyl-2-oxobutanoic acid + L-Glutamate (R01214, EC 2.6.1.42). Catalysed by branched-chain amino acid aminotransferase: ilvE (MICA_943).
Dephospho-CoA => CoA. ATP + Dephospho-CoA <=> ADP + CoA (R00130, EC 2.7.1.24). Catalysed by dephospho-CoA kinase: coaE (MICA_2473).
3-Aminopropanal => beta-Alanine. 3-Aminopropanal + NAD+ + H2O <=> beta-Alanine + NADH + H+ (R00904, EC 1.2.1.3). Catalysed by aldehyde dehydrogenase (NAD+): MICA_1476.
Pantetheine 4'-phosphate <=> Dephospho-CoA. Dephospho-CoA + H2O <=> Pantetheine 4'-phosphate + AMP (R03036, EC 3.6.1.9). Catalysed by nucleoside triphosphate diphosphatase: MICA_1272.
CoA + Apo-[acyl-carrier protein] => Acyl-carrier protein + Adenosine 3',5'-bisphosphate. CoA + Apo-[acyl-carrier protein] <=> Adenosine 3',5'-bisphosphate + Acyl-carrier protein (R01625, EC 2.7.8.7). Catalysed by holo-[acyl-carrier protein] synthase: acpS (MICA_2254).
Pyruvate => (S)-2-Acetolactate. (S)-2-Acetolactate + CO2 <=> 2 Pyruvate (R00226, EC 2.2.1.6). Catalysed by acetolactate synthase I/II/III large subunit: MICA_791.
